# Suppressor of cytokine signaling 1 (Socs1, UniProt Q3U3L0)

Organism: Mus musculus

## Regulation
Suppressor of cytokine signaling 1 inhibits (-) Tyrosine-protein kinase JAK2

## Function
SOCS family proteins form part of a classical negative feedback system that regulates cytokine signal transduction. SOCS1 is involved in negative regulation of cytokines that signal through the JAK/STAT3 pathway. Through binding to JAKs, inhibits their kinase activity. In vitro, also suppresses Tec protein-tyrosine activity (By similarity). Appears to be a major regulator of signaling by interleukin 6 (IL6) and leukemia inhibitory factor (LIF). Regulates interferon-gamma mediated sensory neuron survival. Probable substrate recognition component of an ECS (Elongin BC-CUL2/5-SOCS-box protein) E3 ubiquitin-protein ligase complex which mediates the ubiquitination and subsequent proteasomal degradation of target proteins. Seems to recognize JAK2 (By similarity). SOCS1 appears to be a negative regulator in IGF1R signaling pathway (By similarity).